One subsystem of Gut microbiome atlas model msp_0509, a genome-scale metabolic model of Evtepia gabavorus (metagenomic species pangenome msp_0509): 5 reactions.
The model file names no subsystems; reactions are grouped by the subsystem or pathway that their identifiers have in BiGG, VMH, KEGG or MetaCyc, so a group may be only a fragment of its pathway.

reaction | equation | compartment | EC | gene rule | PMID
gamma-Amino-gamma-cyanobutanoate aminohydrolase | NH3 + L-Glutamate -> 2 H2O + H+ + 4-Amino-4-cyanobutanoic acid | cytosol | 3.5.5.1 | - | -
amygdalin beta-glucosidase | H2O + (R)-Amygdalin -> D-Glucose + (R)-Prunasin | cytosol | 3.2.1.117 | - | -
(R)-Prunasin beta-D-glucohydrolase | H2O + (R)-Prunasin -> D-Glucose + Mandelonitrile | cytosol | 3.2.1.118 | - | -
alpha-Aminopropiononitrile aminohydrolase | NH3 + Alanine -> 2 H2O + H+ + alpha-Aminopropiononitrile | cytosol | 3.5.5.1 | - | -
nitrilase | NH3 + L-Alanine -> 2 H2O + H+ + alpha-Aminopropiononitrile | cytosol | 3.5.5.1 | - | -

Subsystem: Cyanoamino acid metabolism